L-histidine biosynthesis in Pedobacter endophyticus

Class: Amino-acid biosynthesis. Proteins placed by automatic annotation (unreviewed entries).

Sub-pathway: L-histidine from 5-phospho-alpha-D-ribose 1-diphosphate
Step 1 of 9: ATP phosphoribosyltransferase (EC 2.4.2.17). Genes: hisG (IZT61_06785, A0A7S9L1X7)
  1-(5-phospho-beta-D-ribosyl)-ATP + diphosphate = 5-phospho-alpha-D-ribose 1-diphosphate + ATP [RHEA:18473]
Step 3 of 9: phosphoribosyl-AMP cyclohydrolase (EC 3.5.4.19); phosphoribosyl-ATP diphosphatase (EC 3.6.1.31). Genes: hisI (IZT61_06820, A0A7S9L2B8)
  1-(5-phospho-beta-D-ribosyl)-5'-AMP + H2O = 1-(5-phospho-beta-D-ribosyl)-5-[(5-phospho-beta-D-ribosylamino)methylideneamino]imidazole-4-carboxamide [RHEA:20049]
  1-(5-phospho-beta-D-ribosyl)-ATP + H2O = 1-(5-phospho-beta-D-ribosyl)-5'-AMP + diphosphate + H(+) [RHEA:22828]
Step 4 of 9: 1-(5-phosphoribosyl)-5-[(5-phosphoribosylamino)methylideneamino]imidazole-4-carboxamide isomerase (EC 5.3.1.16). Genes: hisA (IZT61_06810, A0A7S9L1X0)
  1-(5-phospho-beta-D-ribosyl)-5-[(5-phospho-beta-D-ribosylamino)methylideneamino]imidazole-4-carboxamide = 5-[(5-phospho-1-deoxy-D-ribulos-1-ylimino)methylamino]-1-(5-phospho-beta-D-ribosyl)imidazole-4-carboxamide [RHEA:15469]
Step 5 of 9: imidazole glycerol-phosphate synthase (EC 4.3.2.10). Genes: hisF (IZT61_06815, A0A7S9PZV3)
  5-[(5-phospho-1-deoxy-D-ribulos-1-ylimino)methylamino]-1-(5-phospho-beta-D-ribosyl)imidazole-4-carboxamide + L-glutamine = D-erythro-1-(imidazol-4-yl)glycerol 3-phosphate + 5-amino-1-(5-phospho-beta-D-ribosyl)imidazole-4-carboxamide + L-glutamate + H(+) [RHEA:24793]
Step 5 of 9: imidazole glycerol-phosphate synthase (EC 4.3.2.10); glutaminase (EC 3.5.1.2). Genes: hisH (IZT61_06805, A0A7S9L1W1)
  5-[(5-phospho-1-deoxy-D-ribulos-1-ylimino)methylamino]-1-(5-phospho-beta-D-ribosyl)imidazole-4-carboxamide + L-glutamine = D-erythro-1-(imidazol-4-yl)glycerol 3-phosphate + 5-amino-1-(5-phospho-beta-D-ribosyl)imidazole-4-carboxamide + L-glutamate + H(+) [RHEA:24793]
  L-glutamine + H2O = L-glutamate + NH4(+) [RHEA:15889]
Step 6 of 9: imidazoleglycerol-phosphate dehydratase (EC 4.2.1.19); histidinol-phosphatase (EC 3.1.3.15). Genes: hisB (IZT61_06800, A0A7S9L1V5)
  D-erythro-1-(imidazol-4-yl)glycerol 3-phosphate = 3-(imidazol-4-yl)-2-oxopropyl phosphate + H2O [RHEA:11040]
  L-histidinol phosphate + H2O = L-histidinol + phosphate [RHEA:14465]
Step 7 of 9: histidinol-phosphate transaminase (EC 2.6.1.9). Genes: hisC (IZT61_06795, A0A7S9L1W0)
  L-histidinol phosphate + 2-oxoglutarate = 3-(imidazol-4-yl)-2-oxopropyl phosphate + L-glutamate [RHEA:23744]
Step 9 of 9: histidinol dehydrogenase (EC 1.1.1.23). Genes: hisD (IZT61_06790, A0A7S9L1Y6)
  L-histidinol + 2 NAD(+) + H2O = L-histidine + 2 NADH + 3 H(+) [RHEA:20641]
